A KEGG organism pathway
Organism: Macaca fascicularis (crab-eating macaque) (Eukaryotes > Animals > Mammals > Primates)
Projected from a reference pathway through KEGG orthologs, so not all of it need apply to this organism.

## Interactions and regulation (reference wiring, genes placed by orthology)
Key: -> activation, -| inhibition, => induced expression, =| repressed expression, --- binding, -+- dissociation, ..> indirect effect, -/- lost interaction, ... state change.
TNF => VCAM1; SELE; ICAM1
102136846 [HBA]/102136192 [HBA]/101926697 [HBB] --- 102131382 [HPR]/102131765 [HPR]
THOP1 -| KNG1
IFNG => ICAM1; IDO1/IDO2
F2RL1 -> GNAQ
GNAQ -> PLCB4 group (PLCB4, PLCB1, PLCB2, PLCB3) (indirect effect)
PLCB4 group -> PRKCA/PRKCB/PRKCG (indirect effect) via Calcium cation

## Genes
102124047: uncharacterized protein LOC102124047 [K06856]
102122532: immunoglobulin heavy variable 4-4 [K06856]
107130290: uncharacterized protein LOC107130290 [K06856]
123574606: uncharacterized protein LOC123574606 [K06856]
MYD88 (101866832): myeloid differentiation primary response protein MyD88 isoform X1 [K04729]
THOP1 (102117812): thimet oligopeptidase [K01392; EC 3.4.24.15]
KNG1 (102124671): kininogen-1 [K03898]
NPPA (102116318): natriuretic peptides A isoform X1 [K12334]
APOA1 (101925978): apolipoprotein A-I [K08757]
APOL1 (102119052): LOW QUALITY PROTEIN: apolipoprotein L1 [K23585]
102131382: haptoglobin [K14477]
102131765: LOW QUALITY PROTEIN: haptoglobin-like [K14477]
102136846: hemoglobin subunit alpha-1/2/3 [K13822]
102136192: hemoglobin subunit alpha-1/2/3 [K13822]
101926697: hemoglobin subunit beta [K13823]
IL10 (102133450): interleukin-10 [K05443]
IL12A (102115316): interleukin-12 subunit alpha [K05406]
IL12B (102124858): interleukin-12 subunit beta [K05425]
IL18 (102135101): interleukin-18 isoform X1 [K05482]
IFNG (102128291): interferon gamma [K04687]
TNF (102139631): tumor necrosis factor [K03156]
IL1B (102119749): interleukin-1 beta [K04519]
IL6 (102138971): interleukin-6 precursor [K05405]
FASLG (102139406): tumor necrosis factor ligand superfamily member 6 [K04389]
VCAM1 (102131307): vascular cell adhesion protein 1 [K06527]
SELE (102143564): LOW QUALITY PROTEIN: E-selectin [K06494]
ICAM1 (102138837): intercellular adhesion molecule 1 [K06490]
LAMA4 (102132640): laminin subunit alpha-4 isoform X1 [K06241]
IDO1 (102126825): indoleamine 2,3-dioxygenase 1 [K00463; EC 1.13.11.52]
IDO2 (102129002): indoleamine 2,3-dioxygenase 2 isoform X1 [K00463; EC 1.13.11.52]
F2RL1 (102137513): proteinase-activated receptor 2 [K04234]
GNAQ (102130397): guanine nucleotide-binding protein G(q) subunit alpha isoform X1 [K04634]
PLCB4 (101925220): 1-phosphatidylinositol 4,5-bisphosphate phosphodiesterase beta-4 isoform X2 [K05858; EC 3.1.4.11]
PLCB1 (102140615): 1-phosphatidylinositol 4,5-bisphosphate phosphodiesterase beta-1 isoform X1 [K05858; EC 3.1.4.11]
PLCB2 (102136896): 1-phosphatidylinositol 4,5-bisphosphate phosphodiesterase beta-2 isoform X1 [K05858; EC 3.1.4.11]
PLCB3 (102123165): 1-phosphatidylinositol 4,5-bisphosphate phosphodiesterase beta-3 [K05858; EC 3.1.4.11]
PRKCA (102135875): protein kinase C alpha type isoform X2 [K02677; EC 2.7.11.13]
PRKCB (102116992): protein kinase C beta type isoform X1 [K19662; EC 2.7.11.13]
PRKCG (101865773): protein kinase C gamma type [K19663; EC 2.7.11.13]

## Compounds on the reference map, across all species
Calcium cation; L-Tryptophan; Diacylglycerol; L-Kynurenine; Nitric oxide; Prostaglandin E2; Prostaglandin D2; D-myo-Inositol 1,4,5-trisphosphate

This pathway is African trypanosomiasis - Macaca fascicularis (crab-eating macaque).
KEGG pathway mcf05143
Class: Human Diseases > Infectious disease: parasitic

Trypanosoma brucei, the parasite responsible for African trypanosomiasis (sleeping sickness), are spread by the tsetse fly in sub-Saharan Africa. The parasites are able to pass through the blood-brain barrier and cause neurological damage by inducing cytokines like TNF alpha, IFN gamma, and IL1. These cytokines and other metabolites such as nitric oxide and somnogenic prostaglandin D2 disturb circadian rhythms in patients with African trypanosomiasis.

## Related pathways
Tryptophan metabolism; Apoptosis; Complement and coagulation cascades; Toll-like receptor signaling pathway; Circadian rhythm

## References
Antoine-Moussiaux N et al. Host-parasite interactions in trypanosomiasis: on the way to an antidisease strategy. Infect Immun 77:1276-84 (2009) doi:10.1128/IAI.01185-08
Enanga B et al. Sleeping sickness and the brain. Cell Mol Life Sci 59:845-58 (2002) doi:10.1007/s00018-002-8472-0
Bisser S et al. Harbouring in the brain: A focus on immune evasion mechanisms and their deleterious effects in malaria and human African trypanosomiasis. Int J Parasitol 36:529-40 (2006) doi:10.1016/j.ijpara.2006.02.001
Masocha W et al. Migration of African trypanosomes across the blood-brain barrier. Physiol Behav 92:110-4 (2007) doi:10.1016/j.physbeh.2007.05.045
Lonsdale-Eccles JD and Grab DJ. Trypanosome hydrolases and the blood-brain barrier. Trends Parasitol 18:17-9 (2002) doi:10.1016/S1471-4922(01)02120-1
Grab DJ and Kennedy PG. Traversal of human and animal trypanosomes across the blood-brain barrier. J Neurovirol 14:344-51 (2008) doi:10.1080/13550280802282934
Kristensson K et al. African trypanosome infections of the nervous system: parasite entry and effects on sleep and synaptic functions. Prog Neurobiol 91:152-71 (2010) doi:10.1016/j.pneurobio.2009.12.001
Pays E and Vanhollebeke B. Human innate immunity against African trypanosomes. Curr Opin Immunol 21:493-8 (2009) doi:10.1016/j.coi.2009.05.024
Donelson JE et al. Multiple mechanisms of immune evasion by African trypanosomes. Mol Biochem Parasitol 91:51-66 (1998) PMID:9574925
Grab DJ et al. Protease activated receptor signaling is required for African trypanosome traversal of human brain microvascular endothelial cells. PLoS Negl Trop Dis 3:e479 (2009) doi:10.1371/journal.pntd.0000479
Vanhollebeke B and Pays E. The trypanolytic factor of human serum: many ways to enter the parasite, a single way to kill. Mol Microbiol 76:806-14 (2010) doi:10.1111/j.1365-2958.2010.07156.x
